Organism: Sulfitobacter sabulilitoris. Proteins placed by automatic annotation (unreviewed entries).

Member: dTDP-4-dehydrorhamnose 3,5-epimerase (EC 5.1.3.13). Genes: rfbC (FDT80_17475, A0A5S3P848), rfbC (FDT80_18175, A0A5S3PD80)
  dTDP-4-dehydro-6-deoxy-alpha-D-glucose = dTDP-4-dehydro-beta-L-rhamnose [RHEA:16969]
Member: dTDP-4-dehydrorhamnose reductase (EC 1.1.1.133). Genes: rfbD (FDT80_18165, A0A5S3P7S2)
  dTDP-beta-L-rhamnose + NADP(+) = dTDP-4-dehydro-beta-L-rhamnose + NADPH + H(+) [RHEA:21796]

Pathway: dTDP-L-rhamnose biosynthesis (carbohydrate biosynthesis) in Sulfitobacter sabulilitoris.
